One subsystem of 2019_23_04_Crypto_model (nhungpham1707/Cutaneo_GEM), a genome-scale metabolic model of Cutaneotrichosporon curvatum: 13 reactions and 13 genes.
The model file names no subsystems; reactions are grouped by the subsystem or pathway that their identifiers have in BiGG, VMH, KEGG or MetaCyc, so a group may be only a fragment of its pathway.

reaction | equation | compartment | EC | gene rule | PMID
glucose 6-phosphate dehydrogenase | D-glucose 6-phosphate + NADP(+) => 6-O-phosphono-D-glucono-1,5-lactone + NADPH + H+ | [cytoplasm] | - | g3802.t1 | -
6-phosphogluconolactonase | 6-O-phosphono-D-glucono-1,5-lactone + H2O => 6-phospho-D-gluconate + H+ | [cytoplasm] | - | g2950.t1 | -
phosphogluconate dehydrogenase | 6-phospho-D-gluconate + NADP(+) => CO2 + D-ribulose 5-phosphate + NADPH | [cytoplasm] | - | g348.t1 | -
3,4-dihydroxy-2-butanone-4-phosphate synthase | D-ribulose 5-phosphate => 2-hydroxy-3-oxobutyl phosphate + formate + H+ | [cytoplasm] | - | g523.t1 | -
ribose-5-phosphate isomerase | D-ribulose 5-phosphate <=> ribose-5-phosphate | [cytoplasm] | - | g2585.t1 | -
phosphopentomutase | alpha-D-ribose 1-phosphate <=> ribose-5-phosphate | [cytoplasm] | - | g6377.t1 | -
transketolase | ribose-5-phosphate + D-xylulose 5-phosphate <=> glyceraldehyde 3-phosphate + sedoheptulose 7-phosphate | [cytoplasm] | - | g1810.t1 | -
transaldolase | glyceraldehyde 3-phosphate + sedoheptulose 7-phosphate <=> D-erythrose 4-phosphate(2-) + D-fructose 6-phosphate | [cytoplasm] | - | g915.t1 | -
sedoheptulose 1,7-bisphosphate D-glyceraldehyde-3-phosphate-lyase | sedoheptulose 1,7-bisphosphate <=> D-erythrose 4-phosphate(2-) + dihydroxyacetone phosphate | [cytoplasm] | - | g7379.t1 | -
transketolase | D-erythrose 4-phosphate(2-) + D-xylulose 5-phosphate <=> D-fructose 6-phosphate + glyceraldehyde 3-phosphate | [cytoplasm] | - | g1810.t1 | -
phosphoribosylpyrophosphate synthetase | ribose-5-phosphate + ATP <=> PRPP + AMP + H+ | [cytoplasm] | - | (g6249.t1 and g6249.t1) or (g3566.t1 and g6249.t1) | -
ribulose 5-phosphate 3-epimerase | D-ribulose 5-phosphate <=> D-xylulose 5-phosphate | [cytoplasm] | - | g1178.t1 | -
ribokinase | ATP + D-ribose => ADP + ribose-5-phosphate + H+ | [cytoplasm] | - | g2632.t1 | -

Subsystem: Pentose phosphate pathway